EMBL GEMs Hahella ganghwensis DSM 17046: Oxidative Phosphorylation
Organism: Hahella ganghwensis DSM 17046
28 reactions and 48 genes.
The model file names no subsystems; reactions are grouped by the subsystem or pathway that their identifiers have in BiGG, VMH, KEGG or MetaCyc, so a group may be only a fragment of its pathway.

reaction | equation | compartment | EC | gene rule | PMID
ATP synthase (four protons for one ATP) (periplasm) | ADP [cytosol] + Phosphate [cytosol] + 4 H+ [periplasm] -> ATP [cytosol] + 3 H+ [cytosol] + H2O [cytosol] | several | 3.6.3.14 | WP_020405475.1 and WP_020405476.1 and WP_020405478.1 and WP_020405479.1 and WP_020405480.1 and WP_020405481.1 and WP_020405482.1 and WP_026179711.1 | -
Cytochrome oxidase bd (ubiquinol-8: 2 protons) (periplasm) | 2 H+ [cytosol] + 0.5 O2 [cytosol] + Ubiquinol-8 [cytosol] -> H2O [cytosol] + Ubiquinone-8 [cytosol] + 2 H+ [periplasm] | several | - | WP_020410012.1 and WP_083921185.1 | -
Formate dehydrogenase (quinone-8: 2 protons) | Formate [cytosol] + 3 H+ [cytosol] + Ubiquinone-8 [cytosol] -> CO2 [cytosol] + Ubiquinol-8 [cytosol] + 2 H+ [extracellular space] | several | 1.2.2.1 | WP_020407365.1 | -
Glycerol-3-phosphate dehydrogenase (ubiquinone-8) | Glycerol 3-phosphate + Ubiquinone-8 -> Dihydroxyacetone phosphate + Ubiquinol-8 | cytosol | - | WP_020407104.1 or WP_020409603.1 | -
Glucose dehydrogenase (ubiquinone-8 as acceptor) (periplasm) | Ubiquinone-8 [cytosol] + D-Glucose [periplasm] + H2O [periplasm] -> Ubiquinol-8 [cytosol] + D-Gluconate [periplasm] + H+ [periplasm] | several | - | WP_020407353.1 | -
L-Lactate dehydrogenase (ubiquinone) | L-Lactate + Ubiquinone-8 -> Pyruvate + Ubiquinol-8 | cytosol | 1.1.2.3 | WP_020407754.1 and WP_020407755.1 and WP_083921094.1 | -
NADH dehydrogenase (ubiquinone-8 ) | H+ + NADH + Ubiquinone-8 -> NAD+ + Ubiquinol-8 | cytosol | - | WP_020410755.1 | -
NADPH Quinone Reductase (Ubiquinone-8) | H+ + NADPH + Ubiquinone-8 -> NADP+ + Ubiquinol-8 | cytosol | - | WP_020407326.1 | -
NAD transhydrogenase | NAD+ + NADPH -> NADH + NADP+ | cytosol | 1.6.1.3 | WP_020408762.1 or (WP_020405186.1 and WP_020405187.1) | -
Nitrate reductase (Ubiquinol-8) | 2 H+ [cytosol] + Nitrate [cytosol] + Ubiquinol-8 [cytosol] -> H2O [cytosol] + Nitrite [cytosol] + Ubiquinone-8 [cytosol] + 2 H+ [extracellular space] | several | - | WP_020407635.1 and WP_020407636.1 and WP_020407637.1 and WP_020407638.1 | -
Nitrite Reductase (NADH) | 5 H+ + 3 NADH + Nitrite -> 2 H2O + 3 NAD+ + Ammonium | cytosol | 1.7.1.4 | WP_020409362.1 and WP_020409363.1 | -
Nitrate reductase (Ubiquinol-8) (periplasm) | 2 H+ [cytosol] + Nitrate [cytosol] + Ubiquinol-8 [cytosol] -> H2O [cytosol] + Nitrite [cytosol] + Ubiquinone-8 [cytosol] + 2 H+ [periplasm] | several | - | WP_020407635.1 and WP_020407636.1 and WP_020407637.1 and WP_020407638.1 | -
QRr | H+ + NADPH + Ubiquinone -> NADP+ + Ubiquinol | cytosol | - | WP_020408610.1 | -
Succinate dehydrogenase (irreversible) | Ubiquinone-8 + Succinate -> Fumarate + Ubiquinol-8 | cytosol | - | WP_020409429.1 and WP_020409430.1 and WP_020409431.1 and WP_033416774.1 | -
NAD(P) transhydrogenase | NADH [cytosol] + NADP+ [cytosol] + 2 H+ [extracellular space] -> 2 H+ [cytosol] + NAD+ [cytosol] + NADPH [cytosol] | several | 1.6.1.1 | WP_020405186.1 and WP_020405187.1 | -
NAD(P) transhydrogenase (periplasm) | NADH [cytosol] + NADP+ [cytosol] + 2 H+ [periplasm] -> 2 H+ [cytosol] + NAD+ [cytosol] + NADPH [cytosol] | several | 1.6.1.1 | WP_020405186.1 and WP_020405187.1 | -
Thioredoxin reductase (NADPH) | H+ + NADPH + Oxidized thioredoxin -> NADP+ + Reduced thioredoxin | cytosol | 1.8.1.9 | WP_020409728.1 or WP_020410843.1 or (WP_020409728.1 and WP_020410843.1) or (WP_020409728.1 and WP_026180322.1) | -
CYO1b | 0.5 O2 + 2 Ferrocytochrome c C42H53FeN8O6S2 -> H2O + 2 Ferricytochrome c | cytosol | - | (WP_020409191.1 and WP_020409192.1 and WP_020409193.1 and WP_020409194.1) or (WP_020409772.1 and WP_020409773.1 and WP_020409774.1 and WP_020409775.1) | -
CYO1 KT | 2 H+ [cytosol] + Ubiquinol-8 [cytosol] + 2 Ferricytochrome c [cytosol] -> Ubiquinone-8 [cytosol] + 2 H+ [periplasm] + 2 Ferrocytochrome c C42H53FeN8O6S2 [cytosol] | several | - | WP_020409292.1 and WP_020409293.1 and WP_020409294.1 | -
Dimethyl sulfoxide reductase (Demethylmenaquinol 8) | 2-Demethylmenaquinol 8 [cytosol] + Dimethyl sulfoxide [extracellular space] -> 2-Demethylmenaquinone 8 [cytosol] + Dimethyl sulfide [extracellular space] + H2O [extracellular space] | several | - | - | -
Glycerol-3-phosphate dehydrogenase (demethylmenaquinone-8) | 2-Demethylmenaquinone 8 + Glycerol 3-phosphate -> 2-Demethylmenaquinol 8 + Dihydroxyacetone phosphate | cytosol | 1.1.99.5 | WP_020409603.1 | -
NADH dehydrogenase (demethylmenaquinone-8 & 0 protons) | 2-Demethylmenaquinone 8 + H+ + NADH -> 2-Demethylmenaquinol 8 + NAD+ | cytosol | - | WP_020410755.1 | -
Glycerol-3-phosphate dehydrogenase (menaquinone-8) | Glycerol 3-phosphate + Menaquinone 8 -> Dihydroxyacetone phosphate + Menaquinol 8 | cytosol | - | WP_020409603.1 | -
Nitrate reductase (Menaquinol-8) | 2 H+ [cytosol] + Menaquinol 8 [cytosol] + Nitrate [cytosol] -> H2O [cytosol] + Menaquinone 8 [cytosol] + Nitrite [cytosol] + 2 H+ [extracellular space] | several | - | WP_020407635.1 and WP_020407636.1 and WP_020407637.1 and WP_020407638.1 | -
L-Lactate dehydrogenase (menaquinone) | L-Lactate + Menaquinone 8 -> Menaquinol 8 + Pyruvate | cytosol | 1.1.2.3 | WP_020407754.1 and WP_020407755.1 and WP_083921094.1 | -
Nitrate reductase (Menaquinol-8) (periplasm) | 2 H+ [cytosol] + Menaquinol 8 [cytosol] + Nitrate [cytosol] -> H2O [cytosol] + Menaquinone 8 [cytosol] + Nitrite [cytosol] + 2 H+ [periplasm] | several | - | WP_020407635.1 and WP_020407636.1 and WP_020407637.1 and WP_020407638.1 | -
NADH dehydrogenase (menaquinone-8 & 0 protons) | H+ + Menaquinone 8 + NADH -> Menaquinol 8 + NAD+ | cytosol | - | WP_020408278.1 or WP_020410755.1 | -
NADPH Quinone Reductase (Menaquinone-8) | H+ + Menaquinone 8 + NADPH -> Menaquinol 8 + NADP+ | cytosol | - | WP_020408278.1 | -

Genes: WP_020405475.1, WP_020405476.1, WP_020405478.1, WP_020405479.1, WP_020405480.1, WP_020405481.1, WP_020405482.1, WP_026179711.1, WP_020409191.1, WP_020409192.1, WP_020409193.1, WP_020409194.1, WP_020409772.1, WP_020409773.1, WP_020409774.1, WP_020409775.1, WP_020409292.1, WP_020409293.1, WP_020409294.1, WP_020410012.1, WP_083921185.1, WP_020407365.1, WP_020407104.1, WP_020409603.1, WP_020407353.1, WP_020407754.1, WP_020407755.1, WP_083921094.1, WP_020408278.1, WP_020410755.1, WP_020407326.1, WP_020408762.1, WP_020405186.1, WP_020405187.1, WP_020407635.1, WP_020407636.1, WP_020407637.1, WP_020407638.1, WP_020409362.1, WP_020409363.1, WP_020408610.1, WP_020409429.1, WP_020409430.1, WP_020409431.1, WP_033416774.1, WP_020409728.1, WP_020410843.1, WP_026180322.1